MapMan bin: RNA processing > pre-mRNA splicing > U2-type-intron-specific major spliceosome > U2 small nuclear ribonucleoprotein particle (snRNP) > protein factor (U2B)
Species: Malus domestica
Database: MapMan bin assignment (PLAZA 5.0)
Identifier: 16.2.1.2.2
Parent bin: RNA processing > pre-mRNA splicing > U2-type-intron-specific major spliceosome > U2 small nuclear ribonucleoprotein particle (snRNP)

Genes assigned to this bin (2):
- MD11G1060000
- MD03G1057700
